One subsystem of AGORA2 Neisseria elongata subsp glycolytica ATCC 29315, a genome-scale metabolic model of Neisseria elongata subsp glycolytica ATCC 29315, version 2.01: 19 reactions and 24 genes.
Reactions are grouped by the subsystem they have in other AGORA2 strains.

1. Methyltransferase, EC 2.1.1.-
   5 Methyltetrahydropteroyltri L glutamate + S-Adenosyl-L-homocysteine + H+ ⇌ S-Adenosyl-L-methionine + Tetrahydropteroyltri L glutamate  (cytoplasm)
   Genes: g.2182.peg.184
   MetaNetX MNXR29256

2. Adenosylhomocysteinase, EC 3.3.1.1
   S-Adenosyl-L-homocysteine + H2O ⇌ Adenosine + L-homocysteine  (cytoplasm)
   Genes: g.2182.peg.573
   MetaNetX MNXR578

3. O-Acetyl-L-homoserine acetate-lyase, EC 2.5.1.49
   O-Acetyl-L-homoserine + Reduced thioredoxin + thiosulfate(2-) ⇌ Acetate + H+ + L-homocysteine + Sulfite + Oxidized thioredoxin  (cytoplasm)
   Genes: 546263.3.peg.1637 or 546263.3.peg.2665 or 546263.3.peg.2673
   MetaNetX MNXR93985

4. cysteine synthase (Thiosulfate), EC 2.5.1.47
   O-Acetyl-L-serine + Reduced thioredoxin + thiosulfate(2-) ⇌ Acetate + L-cysteine + H+ + Sulfite + Oxidized thioredoxin  (cytoplasm)
   Genes: 546263.3.peg.797
   MetaNetX MNXR82091

5. O-Acetyl-L-homoserine succinate-lyase (adding cysteine), EC 2.5.1.48
   O-Acetyl-L-homoserine + L-cysteine → Acetate + L-cystathionine + H+  (cytoplasm)
   Genes: 546263.3.1637.peg
   MetaNetX MNXR79604

6. L-methionine-S-oxide reductase, reversible, EC 1.8.4.13, 1.8.4.14
   L-Methionine Sulfoxide + Reduced thioredoxin ⇌ H2O + L-methionine + Oxidized thioredoxin  (cytoplasm)
   Genes: g.2182.peg.272
   MetaNetX MNXR83306

7. Methionine Adenosyltransferase, EC 2.5.1.6
   ATP + H2O + L-methionine → S-Adenosyl-L-methionine + phosphate + Diphosphate  (cytoplasm)
   Genes: g.2182.peg.851
   Rhea 21083; KEGG R00177; MetaNetX MNXR101407

8. Cystathionine Beta-Synthase, EC 4.2.1.22
   L-homocysteine + L-serine → L-cystathionine + H2O  (cytoplasm)
   Genes: 546263.3.797_5.peg
   Rhea 10115; KEGG R01290; MetaNetX MNXR97019

9. 5 methyltetrahydropteroyltriglutamate homocysteine S methyltransferase, EC 2.1.1.14
   5 Methyltetrahydropteroyltri L glutamate + L-homocysteine → L-methionine + Tetrahydropteroyltri L glutamate  (cytoplasm)
   Genes: 546263.3.1196_18.peg
   MetaNetX MNXR7613

10. S-adenosylhomocysteine nucleosidase reversible, EC 3.2.2.9
   S-Adenosyl-L-homocysteine + H2O ⇌ Adenine + S-Ribosyl-L-homocysteine  (cytoplasm)
   Genes: g.2182.peg.115 and g.2182.peg.115
   MetaNetX MNXR579

11. S-ribosylhomocysteine cleavage enzyme, EC 4.4.1.21
   S-Ribosyl-L-homocysteine → 4,5-dihydroxy-2,3-pentanedione + L-homocysteine  (cytoplasm)
   Genes: g.2182.peg.940
   MetaNetX MNXR4623

12. homoserine O-trans-acetylase, EC 2.3.1.31
   Acetyl-CoA + L-homoserine ⇌ O-Acetyl-L-homoserine + CoA  (cytoplasm)
   Genes: 546263.3.1318.peg
   MetaNetX MNXR3046

13. O-acetylhomoserine (thiol)-lyase, EC 2.5.1.49
   O-Acetyl-L-homoserine + Hydrogen sulfide → Acetate + H+ + L-homocysteine  (cytoplasm)
   Genes: 546263.3.1637.peg or 546263.3.2665.peg or 546263.3.2673.peg
   MetaNetX MNXR30666

14. 3-Mercaptolactate:NAD+ Oxidoreductase, EC 1.1.1.27
   3-Mercaptolactate + NAD+ ⇌ H+ + 3-mercaptopyruvate + NADH  (cytoplasm)
   Genes: g.2182.peg.2492
   MetaNetX MNXR69411

15. 3-Mercaptopyruvate Sulfurtransferase, EC 2.8.1.2
   hydrogen cyanide + 3-mercaptopyruvate → H+ + Pyruvate + thiocyanate  (cytoplasm)
   Genes: g.2182.peg.2649
   KEGG R03106; MetaNetX MNXR101422

16. RE3009C
   Phosphoadenosine phosphosulfate + Reduced thioredoxin → 2 H+ + adenosine 3,5-bismonophosphate(4-) + Sulfite + Oxidized thioredoxin  (cytoplasm)
   Genes: g.2182.peg.614 and g.2182.peg.614
   MetaNetX MNXR83571

17. Serine acetyltransferase (EC 2.3.1.30)
   Acetyl-CoA + L-serine → O-Acetyl-L-serine + CoA  (cytoplasm)
   Genes: 546263.3.554_3.peg or 546263.3.685_1.peg
   MetaNetX MNXR4808

18. cysteine synthase, EC 2.5.1.47
   O-Acetyl-L-serine + Hydrogen sulfide → Acetate + L-cysteine + H+  (cytoplasm)
   Genes: 546263.3.797_5.peg
   MetaNetX MNXR30965

19. O-succinylhomoserine lyase (H2S), irreversible, EC 4.2.99.9
   Hydrogen sulfide + O-Succinyl-L-homoserine → H+ + L-homocysteine + Succinate  (cytoplasm)
   Genes: g.2182.peg.1144 or g.2182.peg.1139 or g.2182.peg.813
   MetaNetX MNXR32404

Subsystem: Methionine and cysteine metabolism